Organism: Companilactobacillus ginsenosidimutans. Proteins placed by automatic annotation (unreviewed entries).

Sub-pathway: glycine from L-serine
Step 1 of 1: glycine hydroxymethyltransferase (EC 2.1.2.1). Genes: glyA (ABM34_01195, A0A0H4QD87)
  (6R)-5,10-methylene-5,6,7,8-tetrahydrofolate + glycine + H2O = (6S)-5,6,7,8-tetrahydrofolate + L-serine [RHEA:15481]

Pathway: glycine biosynthesis (amino-acid biosynthesis) in Companilactobacillus ginsenosidimutans.
